Pathway: Mycolic acid biosynthesis - Massilia sp. WG5
KEGG pathway masw00074
Organism: Massilia sp. WG5 (Prokaryotes > Bacteria > Betaproteobacteria > Massilia)
Genes are placed on KEGG's reference pathway by orthology. The organism may not use every step.
Class: Metabolism > Lipid metabolism

## Reactions
* Malonyl-CoA + Acyl-carrier protein => Malonyl-[acyl-carrier protein]. Malonyl-CoA + Acyl-carrier protein <=> CoA + Malonyl-[acyl-carrier protein] (R01626, EC 2.3.1.39). Catalysed by [acyl-carrier-protein] S-malonyltransferase: AM586_18950, AM586_03405.
* Apo-[acyl-carrier protein] => Acyl-carrier protein. CoA + Apo-[acyl-carrier protein] <=> Adenosine 3',5'-bisphosphate + Acyl-carrier protein (R01625, EC 2.7.8.7). Catalysed by holo-[acyl-carrier protein] synthase: AM586_18865.

## Other genes on the map
* AM586_18940: acyl carrier protein [K02078]
* AM586_01690: acyl carrier protein [K02078]
